EMBL GEMs Neoasaia chiangmaiensis NBRC 101099, a genome-scale metabolic model of Neoasaia chiangmaiensis NBRC 101099: subsystems with one or two reactions
The model file names no subsystems; reactions are grouped by the subsystem or pathway that their identifiers have in BiGG, VMH, KEGG or MetaCyc, so a group may be only a fragment of its pathway.

1. 4-Aminobutyraldehyde:NAD+ oxidoreductase, EC 1.2.1.3
   4-Aminobutanal + H2O + NADP+ -> 4-Aminobutanoate + 2 H+ + NADPH  (cytosol)
   Genes: WP_077808385.1
Subsystem: Urea cycle and metabolism of amino groups

1. 4 carboxy 2 hydroxymuconate 6 semialdehyde dehydrogenase, EC 1.2.1.60
   H2O + NAD+ + 2-Hydroxy-5-carboxymethylmuconate-Semialdehyde -> 2 H+ + NADH + 5-Carboxymethyl-2-hydroxymuconate  (cytosol)
2. 5 carboxy 2 oxohept 3 enedioate decarboxylation
   H+ + 5-Carboxy-2-oxohept-3-enedioate -> CO2 + 2-Hydroxyhepta-2-4-dienedioate  (cytosol)
Subsystem: Tyrosine metabolism

1. Acetyl CoA C acyltransferase  dodecanoyl CoA
   Acetyl-CoA + Dodecanoyl CoA n C120CoA <-> 3-Oxotetradecanoyl-CoA + CoA  (cytosol)
2. Acyl CoA dehydrogenase  dodecanoyl CoA
   NAD+ + Dodecanoyl CoA n C120CoA <-> H+ + NADH + Trans Dodec 2 enoyl CoA  (cytosol)
   Genes: WP_077807183.1
Subsystem: Lipids

1. Acetolactate decarboxylase, EC 4.1.1.5
   (S)-2-Acetolactate + H+ -> CO2 + R Acetoin  (cytosol)
Subsystem: Carbohydrate Metabolism

1. Adenylate kinase (Inorganic triphosphate), EC 2.7.4.3
   AMP + Inorganic triphosphate <-> ADP + Diphosphate  (cytosol)
   Genes: WP_077806577.1
2. CTP synthase  NH3, EC 6.3.4.2
   ATP + Ammonium + UTP -> ADP + CTP + 2 H+ + Phosphate  (cytosol)
   Genes: WP_077806327.1
Subsystem: Nucleotide Metabolism

1. Adenylate kinase (d form)
   DAMP + DATP <-> 2 DADP  (cytosol)
   Genes: WP_077806577.1
2. Sulfate adenylyltransferase, EC 2.7.7.4
   ATP + H+ + Sulfate -> Adenosine 5'-phosphosulfate + Diphosphate  (cytosol)
   Genes: WP_077806713.1 and WP_077808402.1
Subsystem: Nucleotides

1. 4 amino 5 hydroxymethyl 2 methylpyrimidine synthetase
   5-amino-1-(5-phospho-D-ribosyl)imidazole + H2O -> 4-Amino-5-hydroxymethyl-2-methylpyrimidine + Glycolaldehyde + 0.5 O2 + Phosphate  (cytosol)
   Genes: WP_077807969.1
Subsystem: Coenzymes and prosthetic groups

1. Phosphoribosylaminoimidazole carboxylase  ATP dependent
   5-amino-1-(5-phospho-D-ribosyl)imidazole + ATP + CO2 + H2O -> 5-amino-1-(5-phospho-D-ribosyl)imidazole-4-carboxylate + ADP + 2 H+ + Phosphate  (cytosol)
   Genes: WP_077805907.1 and WP_077805908.1
Subsystem: Purine metabolism (De novo)

1. D-alanine transaminase, EC 2.6.1.21
   2-Oxoglutarate + D-Alanine <-> D-Glutamate + Pyruvate  (cytosol)
   Genes: WP_077808491.1
Subsystem: Stickland Reaction

1. Aldehyde dehydrogenase  formaldehyde  NAD, EC 1.2.1.46
   Formaldehyde + H2O + NAD+ -> Formate + 2 H+ + NADH  (cytosol)
   Genes: WP_077808409.1
Subsystem: Redox Metabolism

1. S-adenosylmethione:2-demthylmenaquinone methyltransferase (menaquinone 8)
   2-Demethylmenaquinone 8 + S-Adenosyl-L-methionine + H+ -> S-Adenosyl-L-homocysteine + Menaquinol 8  (cytosol)
   Genes: WP_077805713.1
Subsystem: Ubiquinone Biosynthesis

1. Betaine-aldehyde dehydrogenase, EC 1.2.1.8
   Betaine aldehyde + H2O + NAD+ -> Glycine betaine + 2 H+ + NADH  (cytosol)
   Genes: WP_077808129.1
Subsystem: Glycine, serine and threonine metabolism

1. Beta-glucosidase, EC 3.2.1.74
   H2O + Cellobiose -> 2 D-Glucose  (cytosol)
   Genes: WP_077808112.1
2. Alpha,alpha-trehalase, EC 3.2.1.28
   H2O + Trehalose -> 2 D-Glucose  (extracellular space)
   Genes: WP_077808544.1
Subsystem: Starch and sucrose metabolism

1. Benzoylsuccinyl-CoA thiolase
   CoA + 4 H+ + O-Succinylbenzoyl-CoA <-> Succinyl-CoA + Benzoyl-CoA  (cytosol)
2. Succinyl:benzoate CoA transferase
   4 H+ + Succinyl-CoA + Benzoate <-> Succinate + Benzoyl-CoA  (cytosol)
Subsystem: Aromatic Compound degradation

1. Cellobiose phosphorylase, EC 2.4.1.20
   Phosphate + Cellobiose <-> D-Glucose 1-phosphate + D-Glucose  (cytosol)
   Genes: WP_077807517.1
Subsystem: Cellulose Metabolism

1. Choline dehydrogenase, EC 1.1.1.1
   Choline + NAD+ -> Betaine aldehyde + H+ + NADH  (cytosol)
2. G glutamyltransferase, EC 2.3.2.2
   L-Alanine + Reduced glutathione -> Cys-Gly + 5 L Glutamyl L alanine  (cytosol)
   Genes: WP_077807231.1
Subsystem: Other Amino Acid Metabolism

1. GTP cyclohydrolase II
   GTP + 3 H2O -> Formate + 2 H+ + Diphosphate + 2 5 Diamino 6 hydroxy 4 5 phosphoribosylamino pyrimidine  (cytosol)
   Genes: WP_077807334.1
2. Diaminohydroxyphosphoribosylaminopyrimidine deaminase
   H+ + H2O + 2 5 Diamino 6 hydroxy 4 5 phosphoribosylamino pyrimidine -> 5-Amino-6-(5'-phosphoribosylamino)uracil + Ammonium  (cytosol)
Subsystem: Riboflavin metabolism

1. Formate dehydrogenase, EC 1.2.1.2
   Formate + NAD+ -> CO2 + NADH  (cytosol)
   Genes: WP_077806732.1 and WP_077806733.1
Subsystem: Methane metabolism

1. FmnRD dependent monooxygenase  methanesulfonate
   Methanesulfonate + O2 + Flavin mononucleotide reduced -> Formaldehyde + FMN + H+ + H2O + Sulfite  (cytosol)
   Genes: WP_077808231.1
2. Sulfite reductase  NADPH2, EC 1.8.1.2
   4 H+ + 3 NADPH + Sulfite -> 3 H2O + Hydrogen sulfide + 3 NADP+  (cytosol)
Subsystem: Phosphate and sulfur

1. FMN reductase  NADPH dependent
   FMN + H+ + NADPH -> NADP+ + Flavin mononucleotide reduced  (cytosol)
   Genes: WP_077807615.1
Subsystem: Membrane bioenergetics

1. Ferredoxin---NADP+ reductase, EC 1.18.1.2
   H+ + NADP+ + 2 Reduced ferredoxin <-> NADPH + 2 Oxidized ferredoxin  (cytosol)
Subsystem: Photosynthesis

1. GGLUCT2
   5 L Glutamyl L alanine -> L-Alanine + 5-Oxoproline  (cytosol)
Subsystem: Membrane Metabolism

1. Glucan hydrolysis by beta-1,4- and beta-1,3 glucosidase
   3 H2O + Beta-1,3/1,4-glucan (Barley, n=4, Glc beta1->3,4 Glc) -> 4 D-Glucose  (cytosol)
   Genes: WP_077808112.1
2. Glucan hydrolysis by beta-1,4- and beta-1,3 glucosidase
   5 H2O + Beta-1,3/1,4-glucan (Barley, n=6, Glc beta1->3,4 Glc) -> 6 D-Glucose  (cytosol)
   Genes: WP_077808112.1
Subsystem: Glucan Metabolism

1. Glycolate oxidase, EC 1.1.3.15
   Glycolate + O2 -> Glyoxylate + Hydrogen peroxide  (cytosol)
2. Glyoxylate oxidase
   Glyoxylate + H2O + NAD+ -> 2 H+ + NADH + Oxalate  (cytosol)
   Genes: WP_077808385.1
Subsystem: Glyoxylate and dicarboxylate metabolism

1. Glyoxalase I; Ni-dependent, EC 4.4.1.5
   (R)-S-Lactoylglutathione <-> Reduced glutathione + Methylglyoxal  (cytosol)
   Genes: WP_077807388.1
Subsystem: Calvin cycle/Pentose phosphate pathway

1. Glutathione peridoxase, EC 1.11.1.9
   2 Reduced glutathione + Hydrogen peroxide -> Oxidized glutathione + 2 H2O  (cytosol)
   Genes: WP_077806187.1
2. 5-Oxoproline amidohydrolase (ATP-hydrolysing) (ir), EC 3.5.2.9
   ATP + 2 H2O + 5-Oxoproline -> ADP + L-Glutamate + H+ + Phosphate  (cytosol)
   Genes: WP_077805644.1 or WP_077805645.1
Subsystem: Glutathione metabolism

1. 3-(3-hydroxyphenyl)propionate transport via proton symport, reversible
   3-(3-hydroxy-phenyl)propionate [extracellular space] + H+ [extracellular space] <-> 3-(3-hydroxy-phenyl)propionate [cytosol] + H+ [cytosol]
   Genes: WP_077805621.1
Subsystem: Putative Transporters

1. Isocitrate dehydrogenase (NAD), EC 1.1.1.41
   Isocitrate + NAD+ <-> 2-Oxoglutarate + CO2 + NADH  (cytosol)
   Genes: WP_077805900.1
Subsystem: Citrate cycle (TCA cycle)

1. Laminaribiase
   H2O + Laminaribiose -> 2 D-Glucose  (cytosol)
   Genes: WP_077808112.1
Subsystem: Laminarine Metabolism

1. Methylmalonate-semialdehyde dehydrogenase (propanol), EC 1.2.1.87
   CoA + NAD+ + Propanal <-> H+ + NADH + Propanoyl-CoA  (cytosol)
Subsystem: 1 2 Propanediol Catabolism

1. NADH dehydrogenase (ubiquinone-8 & 3.5 protons), EC 1.6.5.3
   4.5 H+ [cytosol] + NADH [cytosol] + Ubiquinone-8 [cytosol] -> NAD+ [cytosol] + Ubiquinol-8 [cytosol] + 3.5 H+ [extracellular space]
   Genes: WP_077806878.1 and WP_077807703.1 and WP_077807704.1 and WP_077807705.1 and WP_077807706.1 and WP_077807707.1 and WP_077807708.1 and WP_077807709.1 and WP_077807710.1 and WP_077807711.1 and WP_077807712.1 and WP_077807714.1 and WP_077808421.1
2. Succinyl-coA reductase (NADPH), EC 1.2.1.76
   H+ + NADPH + Succinyl-CoA <-> CoA + NADP+ + Succinic semialdehyde  (cytosol)
   Genes: WP_077808129.1
Subsystem: Oxidoreduction of electron transfer metabolites

1. NADPHQR
   H+ + NADPH + Menaquinone 6 -> NADP+ + Menaquinol 6  (cytosol)
   Genes: WP_077806746.1
Subsystem: Respiratory chain

1. Nicotinate-mononucleotide adenylyltransferase, EC 6.3.5.1
   ATP + Deamino-NAD+ + L-Glutamine + H2O -> AMP + L-Glutamate + H+ + NAD+ + Diphosphate  (cytosol)
   Genes: WP_077808501.1
Subsystem: NAD Metabolism

1. Nucleoside-triphosphatase (ATP), EC 3.6.4.9
   ATP + H2O -> ADP + H+ + Phosphate  (cytosol)
   Genes: WP_077806368.1 or WP_077806765.1
2. ATP maintenance requirement, EC 3.6.1.15, 3.6.1.3, 3.6.1.5
   ATP + H2O -> ADP + H+ + Phosphate  (cytosol)
   Genes: none (spontaneous)
Subsystem: Biomass and maintenance functions

1. NTRARz
   Nitrate + Reduced thioredoxin -> H2O + Nitrite + Oxidized thioredoxin  (cytosol)
   Genes: WP_077807891.1
Subsystem: Nitrite metabolism

1. Ornithine transacetylase, EC 2.3.1.35
   N2-Acetyl-L-ornithine + L-Glutamate <-> N-Acetyl-L-glutamate + Ornithine  (cytosol)
   Genes: WP_077808343.1
Subsystem: Amino Acid Metabolism

1. Polyphosphate kinase
   ATP + Diphosphate -> ADP + Inorganic triphosphate  (cytosol)
   Genes: WP_077806084.1 or WP_077808578.1
2. Polyphosphate kinase
   ATP + Phosphate -> ADP + Diphosphate  (cytosol)
   Genes: WP_077808578.1
Subsystem: Respiration

1. Pyridoxine oxidase, EC 1.4.3.5
   O2 + Pyridoxine -> Hydrogen peroxide + Pyridoxal  (cytosol)
   Genes: WP_077806044.1 or WP_077806239.1
Subsystem: Vitamin B6 metabolism

1. Pyridoxal oxidase, EC 1.4.3.5
   2 Hydrogen peroxide + Pyridoxamine -> 2 H2O + Ammonium + 0.5 O2 + Pyridoxal  (cytosol)
   Genes: WP_077806239.1
Subsystem: Pyridoxine Metabolism

1. Raffinose hydrolase, EC 3.2.1.26
   H2O + Raffinose -> D-Fructose + Melibiose  (periplasm)
Subsystem: Alternate Carbon source

1. DTDP-4-dehydrorhamnose reductase, EC 1.1.1.133
   DTDP-L-rhamnose + NADP+ <-> DTDP-4-dehydro-6-deoxy-L-mannose + H+ + NADPH  (cytosol)
   Genes: WP_077806997.1
Subsystem: Lipopolysaccharide biosynthesis

1. Hydrogen peroxide reductase (thioredoxin), EC 1.11.1.16
   Hydrogen peroxide + Reduced thioredoxin -> 2 H2O + Oxidized thioredoxin  (cytosol)
   Genes: (WP_077806107.1 and WP_077807891.1) or (WP_077806396.1 and WP_077807241.1) or (WP_077806396.1 and WP_077808353.1)
Subsystem: Cofactor and Prosthetic Group Metabolism

1. Tryptophan transaminase, EC 2.6.1.27
   2-Oxoglutarate + L-Tryptophan <-> L-Glutamate + Indolepyruvate  (cytosol)
   Genes: WP_077806525.1 or WP_077806951.1
Subsystem: Tryptophan metabolism

1. Exo-xylosidase
   2 H2O + Xylotriose <-> 3 D-Xylose  (cytosol)
   Genes: WP_077808112.1
2. Exo-xylosidase
   H2O + Xylobiose <-> 2 D-Xylose  (cytosol)
   Genes: WP_077808112.1
Subsystem: Xylan Metabolism